One subsystem of EMBL GEMs Thauera humireducens SgZ 1, a genome-scale metabolic model of Thauera humireducens SgZ 1: 5 reactions and 3 genes.
The model file names no subsystems; reactions are grouped by the subsystem or pathway that their identifiers have in BiGG, VMH, KEGG or MetaCyc, so a group may be only a fragment of its pathway.

1. Catechol 2 3 dioxygenase, EC 1.13.11.2
   O2 + Catechol → 2-Hydroxymuconate semialdehyde  (cytosol)
   Genes: WP_048708894.1

2. 2 Hydroxymuconate semialdehyde, EC 1.2.1.85
   H2O + Nicotinamide adenine dinucleotide + 2-Hydroxymuconate semialdehyde → 3 H+ + Nicotinamide adenine dinucleotide - reduced + 2-Hydroxymuconate  (cytosol)
   Genes: WP_004252848.1

3. 4 oxalocrotonate tautomerase, EC 5.3.2.6
   2-Hydroxymuconate ⇌ 4-oxalocrotonate  (cytosol)
   Genes: WP_048708900.1

4. 4 oxalocrotonate decarboxylase
   H+ + 4-oxalocrotonate → CO2 + 2-Oxopent-4-enoate  (cytosol)

5. Toluene monooxygenase  pWW0, EC 1.14.13, 1.14.13.
   H+ + Nicotinamide adenine dinucleotide - reduced + O2 + Toluene → H2O + Nicotinamide adenine dinucleotide + Benzyl alcohol  (cytosol)

Genes: WP_048708900.1, WP_048708894.1, WP_004252848.1

Subsystem: Aromatic Compounds Degradation, Toluene Pathway